One subsystem of EMBL GEMs Rhodopseudomonas palustris JSC 3b, a genome-scale metabolic model of Rhodopseudomonas palustris JSC 3b: 3 reactions and 4 genes.
The model file names no subsystems; reactions are grouped by the subsystem or pathway that their identifiers have in BiGG, VMH, KEGG or MetaCyc, so a group may be only a fragment of its pathway.

1. Glutamine synthetase, EC 6.3.1.2
   ATP + L-Glutamate + Ammonium => ADP + L-Glutamine + H+ + Phosphate  (cytosol)
   Genes: WP_027277489.1

2. Glutamate synthase (NADPH), EC 1.4.1.13
   2-Oxoglutarate + L-Glutamine + H+ + NADPH => 2 L-Glutamate + NADP+  (cytosol)
   Genes: WP_027278594.1 and WP_027278595.1

3. Glutamate dehydrogenase (NADP), EC 1.4.1.4
   L-Glutamate + H2O + NADP+ <=> 2-Oxoglutarate + H+ + NADPH + Ammonium  (cytosol)
   Genes: WP_027278547.1

Subsystem: Glutamate metabolism